Organism: Micromonospora orduensis. Proteins placed by automatic annotation (unreviewed entries).

Sub-pathway: 5-phospho-alpha-D-ribose 1-diphosphate from D-ribose 5-phosphate (route I)
Step 1 of 1: ribose-phosphate diphosphokinase (EC 2.7.6.1). Genes: prs (FHG89_10525, A0A5C4QSU2)
  D-ribose 5-phosphate + ATP = 5-phospho-alpha-D-ribose 1-diphosphate + AMP + H(+) [RHEA:15609]

Pathway: 5-phospho-alpha-D-ribose 1-diphosphate biosynthesis (metabolic intermediate biosynthesis) in Micromonospora orduensis.
